# Thiamine metabolism - Nitrospira defluvii
KEGG pathway nde00730
Organism: Nitrospira defluvii (Prokaryotes > Bacteria > Nitrospirota > Nitrospira)
Derived from the reference map by orthology, which does not show that the pathway is active here.
Class: Metabolism > Metabolism of cofactors and vitamins

## Thiamine biosynthesis, archaea, AIR (+ NAD+) => TMP/TPP (module M00896, complete in this genome)
1. Glycine + NAD+ => ADP-5-ethyl-4-methylthiazole-2-carboxylate. NAD+ + Glycine + Hydrogen sulfide <=> Nicotinamide + ADP-5-ethyl-4-methylthiazole-2-carboxylate + 3 H2O (R12026, EC 2.4.2.59). Catalysed by sulfide-dependent adenosine diphosphate thiazole synthase: NIDE1062.
2. ADP-5-ethyl-4-methylthiazole-2-carboxylate => 2-(2-Carboxy-4-methylthiazol-5-yl)ethyl phosphate. Reaction R10711. No gene is listed for this step.
3. New starting compound: Aminoimidazole ribotide => 4-Amino-2-methyl-5-(phosphooxymethyl)pyrimidine. Aminoimidazole ribotide + S-Adenosyl-L-methionine <=> 4-Amino-2-methyl-5-(phosphooxymethyl)pyrimidine + 5'-Deoxyadenosine + L-Methionine + Formate + CO (R03472, EC 4.1.99.17). Catalysed by phosphomethylpyrimidine synthase: thiC (NIDE1063).
4. 4-Amino-2-methyl-5-(phosphooxymethyl)pyrimidine => 4-Amino-5-hydroxymethyl-2-methylpyrimidine diphosphate. ATP + 4-Amino-2-methyl-5-(phosphooxymethyl)pyrimidine <=> ADP + 4-Amino-5-hydroxymethyl-2-methylpyrimidine diphosphate (R04509, EC 2.7.4.7). Catalysed by hydroxymethylpyrimidine/phosphomethylpyrimidine kinase: thiD (NIDE1195).
5. 4-Amino-5-hydroxymethyl-2-methylpyrimidine diphosphate + 2-(2-Carboxy-4-methylthiazol-5-yl)ethyl phosphate => Thiamin monophosphate. 4-Amino-5-hydroxymethyl-2-methylpyrimidine diphosphate + 2-(2-Carboxy-4-methylthiazol-5-yl)ethyl phosphate <=> Thiamin monophosphate + Diphosphate + CO2 (R10712, EC 2.5.1.3). Catalysed by thiamine-phosphate pyrophosphorylase: thiE (NIDE2470), thiE2 (NIDE3059).
6. Thiamin monophosphate => Thiamin diphosphate. ATP + Thiamin monophosphate <=> ADP + Thiamin diphosphate (R00617, EC 2.7.4.16). Catalysed by thiamine-monophosphate kinase: thiL (NIDE3047).

## Thiamine biosynthesis, prokaryotes, AIR (+ DXP/tyrosine) => TMP/TPP (module M00127, partly present)
1. Sulfur-carrier protein => Adenylyl-[sulfur-carrier protein]. Reaction R07459. No gene is listed for this step.
2. Adenylyl-[sulfur-carrier protein] => Thiocarboxy-[sulfur-carrier protein]. [Enzyme]-S-sulfanylcysteine + Adenylyl-[sulfur-carrier protein] + Reduced acceptor <=> AMP + Thiocarboxy-[sulfur-carrier protein] + [Enzyme]-cysteine + Acceptor (R07461, EC 2.8.1.4). Catalysed by tRNA uracil 4-sulfurtransferase: NIDE1125.
3. New starting compound: L-Tyrosine => Iminoglycine. Reaction R10246. No gene is listed for this step.
4. 1-Deoxy-D-xylulose 5-phosphate + Iminoglycine + Thiocarboxy-[sulfur-carrier protein] => 2-[(2R,5Z)-2-Carboxy-4-methylthiazol-5(2H)-ylidene]ethyl phosphate. 1-Deoxy-D-xylulose 5-phosphate + Iminoglycine + Thiocarboxy-[sulfur-carrier protein] <=> 2-[(2R,5Z)-2-Carboxy-4-methylthiazol-5(2H)-ylidene]ethyl phosphate + Sulfur-carrier protein + 2 H2O (R10247, EC 2.8.1.10). Catalysed by thiazole synthase: thiG (NIDE3060).
5. 2-[(2R,5Z)-2-Carboxy-4-methylthiazol-5(2H)-ylidene]ethyl phosphate => 2-(2-Carboxy-4-methylthiazol-5-yl)ethyl phosphate. Reaction R09977. No gene is listed for this step.
6. New starting compound: Aminoimidazole ribotide => 4-Amino-2-methyl-5-(phosphooxymethyl)pyrimidine. Reaction R03472 (thiC), as in step 3 of module M00896.
7. 4-Amino-2-methyl-5-(phosphooxymethyl)pyrimidine => 4-Amino-5-hydroxymethyl-2-methylpyrimidine diphosphate. Reaction R04509 (thiD), as in step 4 of module M00896.
8. 4-Amino-5-hydroxymethyl-2-methylpyrimidine diphosphate + 2-(2-Carboxy-4-methylthiazol-5-yl)ethyl phosphate => Thiamin monophosphate. Reaction R10712 (thiE, thiE2), as in step 5 of module M00896.
9. Thiamin monophosphate => Thiamin diphosphate. Reaction R00617 (thiL), as in step 6 of module M00896.

## Thiamine salvage pathway, HMP/HET => TMP (module M00899, partly present)
1. 5-(2-Hydroxyethyl)-4-methylthiazole => 4-Methyl-5-(2-phosphooxyethyl)thiazole. Reaction R04448. No gene is listed for this step.
2. New starting compound: 4-Amino-5-hydroxymethyl-2-methylpyrimidine => 4-Amino-2-methyl-5-(phosphooxymethyl)pyrimidine. ATP + 4-Amino-5-hydroxymethyl-2-methylpyrimidine <=> ADP + 4-Amino-2-methyl-5-(phosphooxymethyl)pyrimidine (R03471, EC 2.7.1.49). Catalysed by hydroxymethylpyrimidine/phosphomethylpyrimidine kinase: thiD.
3. 4-Amino-2-methyl-5-(phosphooxymethyl)pyrimidine => 4-Amino-5-hydroxymethyl-2-methylpyrimidine diphosphate. Reaction R04509 (thiD), as in step 4 of module M00896.
4. 4-Amino-5-hydroxymethyl-2-methylpyrimidine diphosphate + 4-Methyl-5-(2-phosphooxyethyl)thiazole => Thiamin monophosphate. 4-Amino-5-hydroxymethyl-2-methylpyrimidine diphosphate + 4-Methyl-5-(2-phosphooxyethyl)thiazole <=> Diphosphate + Thiamin monophosphate (R03223, EC 2.5.1.3). Catalysed by thiamine-phosphate pyrophosphorylase: thiE, thiE2.

## Further reactions
  Thiamin diphosphate => Thiamin triphosphate. Thiamin diphosphate + ADP <=> Thiamin triphosphate + AMP (R11319, EC 2.7.4.3). Catalysed by adenylate kinase: adk (NIDE1332).
  Thiamine => 4-Amino-5-hydroxymethyl-2-methylpyrimidine + 5-(2-Hydroxyethyl)-4-methylthiazole. Thiamine + H2O <=> 4-Amino-5-hydroxymethyl-2-methylpyrimidine + 5-(2-Hydroxyethyl)-4-methylthiazole + H+ (R02133, EC 3.5.99.2). Catalysed by thiaminase (transcriptional activator TenA): NIDE1200.
  4-Amino-5-aminomethyl-2-methylpyrimidine => 4-Amino-5-hydroxymethyl-2-methylpyrimidine. 4-Amino-5-aminomethyl-2-methylpyrimidine + H2O <=> 4-Amino-5-hydroxymethyl-2-methylpyrimidine + Ammonia (R09993, EC 3.5.99.2). Catalysed by thiaminase (transcriptional activator TenA): NIDE1200.
  D-Glyceraldehyde 3-phosphate + Pyruvate => 1-Deoxy-D-xylulose 5-phosphate. Pyruvate + D-Glyceraldehyde 3-phosphate <=> 1-Deoxy-D-xylulose 5-phosphate + CO2 (R05636, EC 2.2.1.7). Catalysed by 1-deoxy-D-xylulose-5-phosphate synthase: dxs (NIDE0869).
  [Enzyme]-cysteine + L-Cysteine => [Enzyme]-S-sulfanylcysteine. [Enzyme]-cysteine + L-Cysteine <=> [Enzyme]-S-sulfanylcysteine + L-Alanine (R07460, EC 2.8.1.7). Catalysed by cysteine desulfurase: iscS (NIDE4024).

## Modules complete in this genome
  Thiamine biosynthesis, archaea, AIR (+ NAD+) => TMP/TPP (M00896)
